A KEGG organism pathway
Organism: Propionibacterium australiense (Prokaryotes > Bacteria > Actinomycetota > Propionibacterium)
Derived from the reference map by orthology, which does not show that the pathway is active here.

Reaction sequence 1
Step 1: Starch => D-Glucose 1-phosphate. Starch + Orthophosphate <=> Amylose + D-Glucose 1-phosphate (R02111, EC 2.4.1.1). Catalysed by glycogen phosphorylase: malP (NCTC13651_01210); 4-alpha-glucanotransferase: malQ_1 (NCTC13651_00048), malQ_2 (NCTC13651_00932); glycogen debranching enzyme: glgX (NCTC13651_01211).
Step 2: D-Glucose 1-phosphate <=> D-Glucose 6-phosphate (R08639, EC 5.4.2.2). Catalysed by phosphoglucomutase: pgm (NCTC13651_01204).

Further reactions
  D-Glucose 1-phosphate => ADP-glucose. ATP + D-Glucose 1-phosphate <=> Diphosphate + ADP-glucose (R00948, EC 2.7.7.27). Catalysed by glucose-1-phosphate adenylyltransferase: glgC (NCTC13651_00671).
  Amylose <=> Starch (R02110, EC 2.4.1.18). Catalysed by 1,4-alpha-glucan branching enzyme: glgB (NCTC13651_01206).
  D-Glucose 6-phosphate <=> D-Fructose 6-phosphate (R00771, EC 5.3.1.9). Catalysed by glucose-6-phosphate isomerase: pgi (NCTC13651_00382).
  UDP-glucose + D-Glucose 6-phosphate => alpha,alpha'-Trehalose 6-phosphate. UDP-glucose + alpha-D-Glucose 6-phosphate <=> UDP + alpha,alpha'-Trehalose 6-phosphate (R02737, EC 2.4.1.15). Catalysed by trehalose 6-phosphate synthase: otsA (NCTC13651_01046).
  alpha,alpha'-Trehalose 6-phosphate => alpha,alpha-Trehalose. alpha,alpha'-Trehalose 6-phosphate + H2O <=> alpha,alpha-Trehalose + Orthophosphate (R02778, EC 3.1.3.12). Catalysed by trehalose 6-phosphate phosphatase: otsB (NCTC13651_01047).
  D-Glucose 1-phosphate + ADP-glucose => alpha-Maltose 1-phosphate. ADP-glucose + D-Glucose 1-phosphate <=> ADP + alpha-Maltose 1-phosphate (R11530, EC 2.4.1.342). Catalysed by alpha-maltose-1-phosphate synthase: glgA (NCTC13651_00670).
  Cellobiose => D-Glucose. Cellobiose + H2O <=> 2 D-Glucose (R00306, EC 3.2.1.21). Catalysed by beta-glucosidase: bglB (NCTC13651_02167).
  6-Phospho-beta-D-glucosyl-(1,4)-D-glucose => D-Glucose 6-phosphate + D-Glucose. 6-Phospho-beta-D-glucosyl-(1,4)-D-glucose + H2O <=> D-Glucose + D-Glucose 6-phosphate (R00839, EC 3.2.1.86). Catalysed by 6-phospho-beta-glucosidase: bglH_1 (NCTC13651_01263), bglH_2 (NCTC13651_01265).
  Cellodextrin => Cellobiose + D-Glucose. Cellodextrin + (n-2) H2O <=> (n-2) D-Glucose + Cellobiose (R02887, EC 3.2.1.21). Catalysed by beta-glucosidase: bglB.
  Starch <=> Dextrin + Maltose (R02112, EC 3.2.1.1, 3.2.1.133). Catalysed by cyclomaltodextrinase / maltogenic alpha-amylase / neopullulanase: nplT (NCTC13651_00259), aglB (NCTC13651_02404); maltose alpha-D-glucosyltransferase / alpha-amylase: treS (NCTC13651_01208).
  Maltose => D-Glucose. Maltose + H2O <=> 2 D-Glucose (R00028, EC 3.2.1.20). Catalysed by alpha-glucosidase: yicI_1 (NCTC13651_02606).
  Maltose <=> alpha,alpha-Trehalose (R01557, EC 5.4.99.16). Catalysed by maltose alpha-D-glucosyltransferase / alpha-amylase: treS.
  Maltose => D-Glucose + Amylose. Amylose + n D-Glucose <=> n Maltose (R05196, EC 2.4.1.25). Catalysed by 4-alpha-glucanotransferase: malQ_1, malQ_2.
  Maltose => alpha-Maltose 1-phosphate. ATP + Maltose <=> ADP + alpha-Maltose 1-phosphate (R09945, EC 2.7.1.175). Catalysed by maltokinase: mak1 (NCTC13651_01207).
  Cyclomaltodextrin => Maltodextrin. Cyclomaltodextrin + H2O <=> Maltodextrin (R03122, EC 3.2.1.54). Catalysed by cyclomaltodextrinase / maltogenic alpha-amylase / neopullulanase: nplT, aglB.
  Maltodextrin => Maltose. Maltodextrin + H2O <=> Maltose (R11262, EC 3.2.1.1, 3.2.1.133). Catalysed by cyclomaltodextrinase / maltogenic alpha-amylase / neopullulanase: nplT, aglB; maltose alpha-D-glucosyltransferase / alpha-amylase: treS.
  Sucrose => D-Glucose + D-Fructose. Sucrose + H2O <=> D-Fructose + D-Glucose (R00801, EC 3.2.1.20, 3.2.1.26). Catalysed by alpha-glucosidase: yicI_1; beta-fructofuranosidase: bfrA (NCTC13651_00172).
  D-Fructose => D-Fructose 6-phosphate. ATP + D-Fructose <=> ADP + D-Fructose 6-phosphate (R00760, EC 2.7.1.4). Catalysed by fructokinase: iolC_1 (NCTC13651_00429).
  Sucrose 6-phosphate => D-Fructose + D-Glucose 6-phosphate. Sucrose 6-phosphate + H2O <=> D-Fructose + D-Glucose 6-phosphate (R03921, EC 3.2.1.26). Catalysed by beta-fructofuranosidase: bfrA.
  Sucrose => D-Fructose + Amylose. Sucrose + Amylose <=> D-Fructose + Amylose (R01823, EC 2.4.1.4). Catalysed by amylosucrase: ams (NCTC13651_01246).
  beta-D-Glucoside => D-Glucose. beta-D-Glucoside + H2O <=> D-Glucose + ROH (R03527, EC 3.2.1.21). Catalysed by beta-glucosidase: bglB.

This pathway is Starch and sucrose metabolism - Propionibacterium australiense.
KEGG pathway paus00500
Class: Metabolism > Carbohydrate metabolism

Modules complete in this genome
  Glycogen degradation, glycogen => glucose-6P (M00855)
